MapMan bin: Protein biosynthesis > organelle machinery > plastidial ribosome > small ribosomal subunit proteome > component psRPS6
Species: Glycine max
Database: MapMan bin assignment (PLAZA 5.0)
Identifier: 17.7.2.2.6
Parent bin: Protein biosynthesis > organelle machinery > plastidial ribosome > small ribosomal subunit proteome

Genes assigned to this bin (2):
- LOC100500072 (uncharacterized LOC100500072)
- LOC100305490 (uncharacterized LOC100305490)
